Organism: Duganella flavida. Proteins placed by automatic annotation (unreviewed entries).

Sub-pathway: (S)-tetrahydrodipicolinate from L-aspartate
Step 1 of 4: aspartate kinase (EC 2.7.2.4). Genes: GTP46_20265 (A0A6L8KBV8)
  L-aspartate + ATP = 4-phospho-L-aspartate + ADP [RHEA:23776]
Step 2 of 4: aspartate-semialdehyde dehydrogenase (EC 1.2.1.11). Genes: asd (GTP46_20840, A0A6L8KED5)
  L-aspartate 4-semialdehyde + phosphate + NADP(+) = 4-phospho-L-aspartate + NADPH + H(+) [RHEA:24284]
Step 3 of 4: 4-hydroxy-tetrahydrodipicolinate synthase (EC 4.3.3.7). Genes: dapA (GTP46_21145, A0A6L8KFW3), dapA (GTP46_28895, A0A6L8KGP5)
  L-aspartate 4-semialdehyde + pyruvate = (2S,4S)-4-hydroxy-2,3,4,5-tetrahydrodipicolinate + H2O + H(+) [RHEA:34171]
Step 4 of 4: 4-hydroxy-tetrahydrodipicolinate reductase (EC 1.17.1.8). Genes: dapB (GTP46_13105, A0A6L8K8A0)
  (S)-2,3,4,5-tetrahydrodipicolinate + NADP(+) + H2O = (2S,4S)-4-hydroxy-2,3,4,5-tetrahydrodipicolinate + NADPH + H(+) [RHEA:35331]
  (S)-2,3,4,5-tetrahydrodipicolinate + NAD(+) + H2O = (2S,4S)-4-hydroxy-2,3,4,5-tetrahydrodipicolinate + NADH + H(+) [RHEA:35323]

Sub-pathway: LL-2,6-diaminopimelate from (S)-tetrahydrodipicolinate (succinylase route)
Step 1 of 3: 2,3,4,5-tetrahydropyridine-2,6-dicarboxylate N-succinyltransferase (EC 2.3.1.117). Genes: dapD (GTP46_17970, A0A6L8KFI9)
  (S)-2,3,4,5-tetrahydrodipicolinate + succinyl-CoA + H2O = (S)-2-succinylamino-6-oxoheptanedioate + CoA [RHEA:17325]
Step 3 of 3: succinyl-diaminopimelate desuccinylase (EC 3.5.1.18). Genes: dapE (GTP46_17940, A0A6L8KAN2)
  N-succinyl-(2S,6S)-2,6-diaminopimelate + H2O = (2S,6S)-2,6-diaminopimelate + succinate [RHEA:22608]

Sub-pathway: DL-2,6-diaminopimelate from LL-2,6-diaminopimelate
Step 1 of 1: diaminopimelate epimerase (EC 5.1.1.7). Genes: dapF (GTP46_02015, A0A6L8K6B6)
  (2S,6S)-2,6-diaminopimelate = meso-2,6-diaminopimelate [RHEA:15393]

Sub-pathway: L-lysine from DL-2,6-diaminopimelate
Step 1 of 1: diaminopimelate decarboxylase (EC 4.1.1.20). Genes: lysA (GTP46_01210, A0A6L8K414)
  meso-2,6-diaminopimelate + H(+) = L-lysine + CO2 [RHEA:15101]

Pathway: L-lysine biosynthesis via DAP pathway (amino-acid biosynthesis) in Duganella flavida.
